Purine nucleotide biosynthesis in Photobacterium gaetbulicola Gung47

Class: Purine metabolism. Proteins placed by automatic annotation (unreviewed entries).

Other members. Genes: purR (H744_2c2303, A0A0C5WBH0)
